Organism: Rattus norvegicus (translated from human by orthology)
Evidence: text mining, prediction, high-throughput screens or automatic expansion of pathway diagrams; not curated as such by hand

Text-mined or predicted regulation:
- Transcription factors without a cited paper, each regulates transcription of [this gene product]: A6KCI3, Arid3a, Atf7, Foxk2, Hmbox1, Ikzf1, Nfkb1, Nfkb2, Pknox1, Sox6 [ReMap, DoRothEA confidence D]; Egr1, Esr1, Fos, Foxa1, Gata2, Mitf, Tfap2c [PAZAR, DoRothEA confidence D]; Ep300 [ENCODE-distal]; Ets1 [ARACNe-GTEx, PAZAR, DoRothEA confidence D]; Zeb2 [ARACNe-GTEx, ReMap, DoRothEA confidence C]

Target: Rab8b
Identifier: P70550
Protein name: Ras-related protein Rab-8B